A KEGG organism pathway
Organism: Legionella antarctica (Prokaryotes > Bacteria > other Gammaproteobacteria > Legionella)
Projected from a reference pathway through KEGG orthologs, so not all of it need apply to this organism.
Only part of this genome's gene assignments is listed here.

Reactions
- L-Tyrosine => L-Tyrosyl-tRNA(Tyr). ATP + L-Tyrosine + tRNA(Tyr) <=> AMP + Diphosphate + L-Tyrosyl-tRNA(Tyr) (R02918, EC 6.1.1.1). Catalysed by tyrosyl-tRNA synthetase: tyrS (TUM19329_30700).
- L-Alanine => L-Alanyl-tRNA. ATP + L-Alanine + tRNA(Ala) <=> AMP + Diphosphate + L-Alanyl-tRNA (R03038, EC 6.1.1.7). Catalysed by alanyl-tRNA synthetase: alaS (TUM19329_24990).
- L-Arginine => L-Arginyl-tRNA(Arg). ATP + L-Arginine + tRNA(Arg) <=> AMP + Diphosphate + L-Arginyl-tRNA(Arg) (R03646, EC 6.1.1.19). Catalysed by arginyl-tRNA synthetase: argS (TUM19329_27000).
- L-Asparagine => L-Asparaginyl-tRNA(Asn). ATP + L-Asparagine + tRNA(Asn) <=> AMP + Diphosphate + L-Asparaginyl-tRNA(Asn) (R03648, EC 6.1.1.22). Catalysed by asparaginyl-tRNA synthetase: asnS (TUM19329_28320).
- L-Asparaginyl-tRNA(Asn) => L-Aspartyl-tRNA(Asn). L-Asparaginyl-tRNA(Asn) + L-Glutamate + Orthophosphate + ADP <=> L-Aspartyl-tRNA(Asn) + L-Glutamine + ATP + H2O (R04212, EC 6.3.5.6). Catalysed by aspartyl-tRNA(Asn)/glutamyl-tRNA(Gln) amidotransferase subunit A: gatA (TUM19329_21010); aspartyl-tRNA(Asn)/glutamyl-tRNA(Gln) amidotransferase subunit B: gatB (TUM19329_21020); aspartyl-tRNA(Asn)/glutamyl-tRNA(Gln) amidotransferase subunit C: gatC (TUM19329_21000).
- L-Cysteine => L-Cysteinyl-tRNA(Cys). ATP + L-Cysteine + tRNA(Cys) <=> AMP + Diphosphate + L-Cysteinyl-tRNA(Cys) (R03650, EC 6.1.1.16). Catalysed by cysteinyl-tRNA synthetase: cysS (TUM19329_16250).
- L-Glutamine => Glutaminyl-tRNA. ATP + L-Glutamine + tRNA(Gln) <=> AMP + Diphosphate + Glutaminyl-tRNA (R03652, EC 6.1.1.18). Catalysed by glutaminyl-tRNA synthetase: glnS (TUM19329_16240).
- Glutaminyl-tRNA => L-Glutamyl-tRNA(Gln). Glutaminyl-tRNA + L-Glutamate + Orthophosphate + ADP <=> L-Glutamyl-tRNA(Gln) + L-Glutamine + ATP + H2O (R03905, EC 6.3.5.7). Catalysed by aspartyl-tRNA(Asn)/glutamyl-tRNA(Gln) amidotransferase subunit A: gatA; aspartyl-tRNA(Asn)/glutamyl-tRNA(Gln) amidotransferase subunit B: gatB; aspartyl-tRNA(Asn)/glutamyl-tRNA(Gln) amidotransferase subunit C: gatC.
- Glycine => Glycyl-tRNA(Gly). ATP + Glycine + tRNA(Gly) <=> AMP + Diphosphate + Glycyl-tRNA(Gly) (R03654, EC 6.1.1.14). Catalysed by glycyl-tRNA synthetase alpha chain: glyQ (TUM19329_25390); glycyl-tRNA synthetase beta chain: glyS (TUM19329_25380).
- L-Histidine => L-Histidyl-tRNA(His). ATP + L-Histidine + tRNA(His) <=> AMP + Diphosphate + L-Histidyl-tRNA(His) (R03655, EC 6.1.1.21). Catalysed by histidyl-tRNA synthetase: hisS (TUM19329_18870).
- L-Isoleucine => L-Isoleucyl-tRNA(Ile). ATP + L-Isoleucine + tRNA(Ile) <=> AMP + Diphosphate + L-Isoleucyl-tRNA(Ile) (R03656, EC 6.1.1.5). Catalysed by isoleucyl-tRNA synthetase: ileS (TUM19329_22660).
- L-Leucine => L-Leucyl-tRNA. ATP + L-Leucine + tRNA(Leu) <=> AMP + Diphosphate + L-Leucyl-tRNA (R03657, EC 6.1.1.4). Catalysed by leucyl-tRNA synthetase: leuS (TUM19329_16460).
- L-Lysine => L-Lysyl-tRNA. ATP + L-Lysine + tRNA(Lys) <=> AMP + Diphosphate + L-Lysyl-tRNA (R03658, EC 6.1.1.6). Catalysed by lysyl-tRNA synthetase, class II: lysS (TUM19329_22110).
- L-Methionine => L-Methionyl-tRNA. ATP + L-Methionine + tRNA(Met) <=> AMP + Diphosphate + L-Methionyl-tRNA (R03659, EC 6.1.1.10). Catalysed by methionyl-tRNA synthetase: metG (TUM19329_34060).
- L-Methionyl-tRNA + 10-Formyltetrahydrofolate <=> Tetrahydrofolate + N-Formylmethionyl-tRNA (R03940, EC 2.1.2.9). Catalysed by methionyl-tRNA formyltransferase: fmt (TUM19329_06310).
- L-Phenylalanine => L-Phenylalanyl-tRNA(Phe). ATP + L-Phenylalanine + tRNA(Phe) <=> AMP + Diphosphate + L-Phenylalanyl-tRNA(Phe) (R03660, EC 6.1.1.20). Catalysed by phenylalanyl-tRNA synthetase alpha chain: pheS (TUM19329_31860); phenylalanyl-tRNA synthetase beta chain: pheT (TUM19329_31850).
- L-Proline => L-Prolyl-tRNA(Pro). ATP + L-Proline + tRNA(Pro) <=> AMP + Diphosphate + L-Prolyl-tRNA(Pro) (R03661, EC 6.1.1.15). Catalysed by prolyl-tRNA synthetase: proS (TUM19329_28010).
- L-Serine => L-Seryl-tRNA(Ser). ATP + L-Serine + tRNA(Ser) <=> AMP + Diphosphate + L-Seryl-tRNA(Ser) (R03662, EC 6.1.1.11). Catalysed by seryl-tRNA synthetase: serS (TUM19329_05480).
- L-Threonine => L-Threonyl-tRNA(Thr). ATP + L-Threonine + tRNA(Thr) <=> AMP + Diphosphate + L-Threonyl-tRNA(Thr) (R03663, EC 6.1.1.3). Catalysed by threonyl-tRNA synthetase: thrS (TUM19329_31900).
- L-Tryptophan => L-Tryptophanyl-tRNA(Trp). ATP + L-Tryptophan + tRNA(Trp) <=> AMP + Diphosphate + L-Tryptophanyl-tRNA(Trp) (R03664, EC 6.1.1.2). Catalysed by tryptophanyl-tRNA synthetase: trpS (TUM19329_19450).
- L-Valine => L-Valyl-tRNA(Val). ATP + L-Valine + tRNA(Val) <=> AMP + Diphosphate + L-Valyl-tRNA(Val) (R03665, EC 6.1.1.9). Catalysed by valyl-tRNA synthetase: valS (TUM19329_12160).
- L-Aspartate => L-Aspartyl-tRNA(Asp). tRNA(Asp) + L-Aspartate + ATP <=> L-Aspartyl-tRNA(Asp) + Diphosphate + AMP (R05577, EC 6.1.1.12). Catalysed by aspartyl-tRNA synthetase: aspS (TUM19329_19830).
- L-Glutamate => L-Glutamyl-tRNA(Glu). tRNA(Glu) + L-Glutamate + ATP <=> L-Glutamyl-tRNA(Glu) + Diphosphate + AMP (R05578, EC 6.1.1.17). Catalysed by glutamyl-tRNA synthetase: gltX (TUM19329_11430).
- L-Serine => L-Seryl-tRNA(Sec). ATP + L-Serine + tRNA(Sec) <=> AMP + Diphosphate + L-Seryl-tRNA(Sec) (R08218, EC 6.1.1.11). Catalysed by seryl-tRNA synthetase: serS.

Other genes on the map
- TUM19329_t00010: tRNA-Asn [K14220]
- TUM19329_t00140: tRNA-Phe [K14231]

The pathway described above: Aminoacyl-tRNA biosynthesis - Legionella antarctica
KEGG pathway lant00970
Class: Genetic Information Processing > Translation
